Organism: Actinokineospora iranica. Proteins placed by automatic annotation (unreviewed entries).

Sub-pathway: phenylpyruvate from prephenate
Step 1 of 1: prephenate dehydratase (EC 4.2.1.51). Genes: pheA (SAMN05216174_104178, A0A1G6PAJ2)
  prephenate + H(+) = 3-phenylpyruvate + CO2 + H2O [RHEA:21648]

Pathway: L-phenylalanine biosynthesis (amino-acid biosynthesis) in Actinokineospora iranica.
